Nucleotides and nucleic acids in Oceanobacillus oncorhynchi Oc5
Subsystem of EMBL GEMs Oceanobacillus oncorhynchi Oc5, a genome-scale metabolic model of Oceanobacillus oncorhynchi Oc5. It holds 7 reactions and 5 genes.
The model file names no subsystems; reactions are grouped by the subsystem or pathway that their identifiers have in BiGG, VMH, KEGG or MetaCyc, so a group may be only a fragment of its pathway.

- GTP + NAD+ => GDP + H+ + NADP+ in the cytosol. NAD kinase  GTP (EC 2.7.1.23), encoded by WP_042535429.1.
- DATP + NAD+ => DADP + H+ + NADP+ in the cytosol. NAD kinase  dATP (EC 2.7.1.23), encoded by WP_042535429.1.
- DGTP + NAD+ => DGDP + H+ + NADP+ in the cytosol. NAD kinase  dGTP (EC 2.7.1.23), encoded by WP_042535429.1.
- DCTP + NAD+ => DCDP + H+ + NADP+ in the cytosol. NAD kinase  dCTP (EC 2.7.1.23), encoded by WP_042535429.1.
- DTTP + NAD+ => DTDP + H+ + NADP+ in the cytosol. NAD kinase  dTTP (EC 2.7.1.23), encoded by WP_042535429.1.
- ATP + N2-Formyl-N1-(5-phospho-D-ribosyl)glycinamide + L-Glutamine + H2O => ADP + 2-(Formamido)-N1-(5-phospho-D-ribosyl)acetamidine + L-Glutamate + 2 H+ + Phosphate in the cytosol. Phosphoribosylformylglycinamidine synthase (EC 6.3.5.3), encoded by WP_042533017.1 and WP_042533019.1 and WP_042533021.1.
- ATP + 2-(Formamido)-N1-(5-phospho-D-ribosyl)acetamidine => ADP + 5-amino-1-(5-phospho-D-ribosyl)imidazole + H+ + Phosphate in the cytosol. Phosphoribosylaminoimidazole synthetase (EC 6.3.3.1), encoded by WP_042533026.1.